Pathway: Fatty acid degradation - Chondromyces crocatus
KEGG pathway ccro00071
Organism: Chondromyces crocatus (Prokaryotes > Bacteria > Myxococcota > Chondromyces)
The steps and any description are KEGG's general ones. This genome's genes are matched to them by orthology.
Class: Metabolism > Lipid metabolism

beta-Oxidation (module M00087, partly present):
1) Palmitoyl-CoA => trans-Hexadec-2-enoyl-CoA. Palmitoyl-CoA + FAD <=> trans-Hexadec-2-enoyl-CoA + FADH2 (R01279, EC 1.3.8.7). Catalysed by acyl-CoA dehydrogenase: fadE (CMC5_035010), fadE (CMC5_040120), fadE (CMC5_062100), fadE (CMC5_071760).
2) trans-Hexadec-2-enoyl-CoA <=> (S)-3-Hydroxyhexadecanoyl-CoA. Reaction R04738. No gene is listed for this step.
3) (S)-3-Hydroxyhexadecanoyl-CoA <=> 3-Oxopalmitoyl-CoA. (S)-3-Hydroxyhexadecanoyl-CoA + NAD+ <=> 3-Oxopalmitoyl-CoA + NADH + H+ (R04737, EC 1.1.1.35). Catalysed by 3-hydroxyacyl-CoA dehydrogenase: CMC5_082090.
4) 3-Oxopalmitoyl-CoA <=> Tetradecanoyl-CoA + Acetyl-CoA. Tetradecanoyl-CoA + Acetyl-CoA <=> CoA + 3-Oxopalmitoyl-CoA (R03991, EC 2.3.1.16). Catalysed by acetyl-CoA acyltransferase: atoB (CMC5_082100).
5) Tetradecanoyl-CoA => trans-Tetradec-2-enoyl-CoA. Tetradecanoyl-CoA + FAD <=> trans-Tetradec-2-enoyl-CoA + FADH2 (R03990, EC 1.3.8.7). Catalysed by acyl-CoA dehydrogenase: fadE.
6) trans-Tetradec-2-enoyl-CoA <=> (S)-3-Hydroxytetradecanoyl-CoA. Reaction R04740. No gene is listed for this step.
7) (S)-3-Hydroxytetradecanoyl-CoA <=> 3-Oxotetradecanoyl-CoA. (S)-3-Hydroxytetradecanoyl-CoA + NAD+ <=> 3-Oxotetradecanoyl-CoA + NADH (R04739, EC 1.1.1.35). Catalysed by 3-hydroxyacyl-CoA dehydrogenase: CMC5_082090.
8) 3-Oxotetradecanoyl-CoA <=> Lauroyl-CoA + Acetyl-CoA. Lauroyl-CoA + Acetyl-CoA <=> CoA + 3-Oxotetradecanoyl-CoA (R03858, EC 2.3.1.16). Catalysed by acetyl-CoA acyltransferase: atoB.
9) Lauroyl-CoA => 2-trans-Dodecenoyl-CoA. Lauroyl-CoA + FAD <=> 2-trans-Dodecenoyl-CoA + FADH2 (R03857, EC 1.3.8.7). Catalysed by acyl-CoA dehydrogenase: fadE.
10) 2-trans-Dodecenoyl-CoA <=> (S)-3-Hydroxydodecanoyl-CoA. Reaction R04170. No gene is listed for this step.
11) (S)-3-Hydroxydodecanoyl-CoA <=> 3-Oxododecanoyl-CoA. (S)-3-Hydroxydodecanoyl-CoA + NAD+ <=> 3-Oxododecanoyl-CoA + NADH + H+ (R04741, EC 1.1.1.35). Catalysed by 3-hydroxyacyl-CoA dehydrogenase: CMC5_082090.
12) 3-Oxododecanoyl-CoA <=> Decanoyl-CoA + Acetyl-CoA. Decanoyl-CoA + Acetyl-CoA <=> CoA + 3-Oxododecanoyl-CoA (R04742, EC 2.3.1.16). Catalysed by acetyl-CoA acyltransferase: atoB.
13) Decanoyl-CoA => trans-Dec-2-enoyl-CoA. Decanoyl-CoA + FAD <=> trans-Dec-2-enoyl-CoA + FADH2 (R04754, EC 1.3.8.7). Catalysed by acyl-CoA dehydrogenase: fadE.
14) trans-Dec-2-enoyl-CoA <=> (S)-Hydroxydecanoyl-CoA. Reaction R04744. No gene is listed for this step.
15) (S)-Hydroxydecanoyl-CoA <=> 3-Oxodecanoyl-CoA. (S)-Hydroxydecanoyl-CoA + NAD+ <=> 3-Oxodecanoyl-CoA + NADH + H+ (R04743, EC 1.1.1.35). Catalysed by 3-hydroxyacyl-CoA dehydrogenase: CMC5_082090.
16) 3-Oxodecanoyl-CoA <=> Octanoyl-CoA + Acetyl-CoA. Octanoyl-CoA + Acetyl-CoA <=> CoA + 3-Oxodecanoyl-CoA (R03778, EC 2.3.1.16). Catalysed by acetyl-CoA acyltransferase: atoB.
17) Octanoyl-CoA => trans-Oct-2-enoyl-CoA. Octanoyl-CoA + FAD <=> trans-Oct-2-enoyl-CoA + FADH2 (R03777, EC 1.3.8.7). Catalysed by acyl-CoA dehydrogenase: fadE.
18) trans-Oct-2-enoyl-CoA <=> (S)-3-Hydroxyoctanoyl-CoA. Reaction R04746. No gene is listed for this step.
19) (S)-3-Hydroxyoctanoyl-CoA <=> 3-Oxooctanoyl-CoA. (S)-3-Hydroxyoctanoyl-CoA + NAD+ <=> 3-Oxooctanoyl-CoA + NADH + H+ (R04745, EC 1.1.1.35). Catalysed by 3-hydroxyacyl-CoA dehydrogenase: CMC5_082090.
20) 3-Oxooctanoyl-CoA <=> Hexanoyl-CoA + Acetyl-CoA. Hexanoyl-CoA + Acetyl-CoA <=> CoA + 3-Oxooctanoyl-CoA (R04747, EC 2.3.1.16). Catalysed by acetyl-CoA acyltransferase: atoB.
21) Hexanoyl-CoA => trans-Hex-2-enoyl-CoA. Hexanoyl-CoA + FAD <=> trans-Hex-2-enoyl-CoA + FADH2 (R04751, EC 1.3.8.7). Catalysed by acyl-CoA dehydrogenase: fadE.
22) trans-Hex-2-enoyl-CoA <=> (S)-Hydroxyhexanoyl-CoA. Reaction R04749. No gene is listed for this step.
23) (S)-Hydroxyhexanoyl-CoA <=> 3-Oxohexanoyl-CoA. (S)-Hydroxyhexanoyl-CoA + NAD+ <=> 3-Oxohexanoyl-CoA + NADH + H+ (R04748, EC 1.1.1.35). Catalysed by 3-hydroxyacyl-CoA dehydrogenase: CMC5_082090.
24) 3-Oxohexanoyl-CoA <=> Butanoyl-CoA + Acetyl-CoA. Acetyl-CoA + Butanoyl-CoA <=> CoA + 3-Oxohexanoyl-CoA (R01177, EC 2.3.1.16, 2.3.1.9). Catalysed by acetyl-CoA C-acetyltransferase: atoB (CMC5_036180), atoB (CMC5_053370), atoB (CMC5_080140); acetyl-CoA acyltransferase: atoB.
25) Butanoyl-CoA => Crotonoyl-CoA. Butanoyl-CoA + FAD <=> FADH2 + Crotonoyl-CoA (R01175, EC 1.3.8.7). Catalysed by acyl-CoA dehydrogenase: fadE.
26) Crotonoyl-CoA <=> (S)-3-Hydroxybutanoyl-CoA. Reaction R03026. No gene is listed for this step.
27) (S)-3-Hydroxybutanoyl-CoA <=> Acetoacetyl-CoA. (S)-3-Hydroxybutanoyl-CoA + NAD+ <=> Acetoacetyl-CoA + NADH + H+ (R01975, EC 1.1.1.35). Catalysed by 3-hydroxyacyl-CoA dehydrogenase: CMC5_082090.
28) Acetoacetyl-CoA <=> Acetyl-CoA. 2 Acetyl-CoA <=> CoA + Acetoacetyl-CoA (R00238, EC 2.3.1.16, 2.3.1.9). Catalysed by acetyl-CoA C-acetyltransferase: atoB; acetyl-CoA acyltransferase: atoB.

Further reactions:
- Hexadecanoic acid <=> Palmitoyl-CoA. ATP + Hexadecanoic acid + CoA <=> AMP + Palmitoyl-CoA + Diphosphate (R01280, EC 6.2.1.3). Catalysed by long-chain-fatty-acid---CoA ligase: CMC5_002670, CMC5_007870, CMC5_034090.
- Glutaryl-CoA => Crotonoyl-CoA. Glutaryl-CoA + FAD <=> FADH2 + Crotonoyl-CoA + CO2 (R02487, EC 1.3.8.6). Catalysed by glutaryl-CoA dehydrogenase: fadE (CMC5_034960).
- Primary alcohol <=> Aldehyde. Primary alcohol + NAD+ <=> Aldehyde + NADH + H+ (R00623, EC 1.1.1.1). Catalysed by S-(hydroxymethyl)glutathione dehydrogenase / alcohol dehydrogenase: adhP (CMC5_036950); alcohol dehydrogenase, propanol-preferring: adhP (CMC5_053670).
- Aldehyde <=> Fatty acid. Aldehyde + NAD+ + H2O <=> Fatty acid + NADH + H+ (R00631, EC 1.2.1.3). Catalysed by aldehyde dehydrogenase (NAD+): aldA (CMC5_010990), aldA (CMC5_030260), aldA (CMC5_069450).
- Fatty acid => alpha-Hydroxy fatty acid. [Reduced NADPH---hemoprotein reductase] + Fatty acid + Oxygen <=> alpha-Hydroxy fatty acid + [Oxidized NADPH---hemoprotein reductase] + H2O (R04121, EC 1.14.14.1). Catalysed by cytochrome P450 / NADPH-cytochrome P450 reductase: CMC5_001820.
- Oxidized rubredoxin => Reduced rubredoxin. 2 Reduced rubredoxin + NAD+ + H+ <=> 2 Oxidized rubredoxin + NADH (R02000, EC 1.18.1.3). Catalysed by 3-phenylpropionate/trans-cinnamate dioxygenase ferredoxin reductase component: CMC5_019520.

Compounds on the reference map, across all species:
CoA; Acetyl-CoA; Aldehyde; Butanoyl-CoA; Palmitoyl-CoA; Fatty acid; Primary alcohol; Acyl-carrier protein; Hexadecanoic acid; Acetoacetyl-CoA; Reduced rubredoxin; Oxidized rubredoxin; Glutarate; Hexadecanal; Glutaryl-CoA; Long-chain fatty acid; 1-Hexadecanol; Crotonoyl-CoA; (S)-3-Hydroxybutanoyl-CoA; Alkane; Lauroyl-CoA; Octanoyl-CoA; Tetradecanoyl-CoA; L-Palmitoylcarnitine; 2-trans-Dodecenoyl-CoA; omega-Hydroxy fatty acid; (R)-3-Hydroxybutanoyl-CoA; alpha-Hydroxy fatty acid; (S)-3-Hydroxyhexadecanoyl-CoA; 3-Oxopalmitoyl-CoA; (S)-3-Hydroxytetradecanoyl-CoA; 3-Oxotetradecanoyl-CoA; (S)-3-Hydroxydodecanoyl-CoA; 3-Oxododecanoyl-CoA; (S)-Hydroxydecanoyl-CoA; 3-Oxodecanoyl-CoA; (S)-3-Hydroxyoctanoyl-CoA; 3-Oxooctanoyl-CoA; (S)-Hydroxyhexanoyl-CoA; 3-Oxohexanoyl-CoA; Hexanoyl-CoA; trans-Hex-2-enoyl-CoA; trans-Hexadec-2-enoyl-CoA; trans-Tetradec-2-enoyl-CoA; Decanoyl-CoA; trans-Dec-2-enoyl-CoA; trans-Oct-2-enoyl-CoA; trans,cis-Lauro-2,6-dienoyl-CoA; cis,cis-3,6-Dodecadienoyl-CoA; Long-chain acyl-[acyl-carrier protein]

Modules complete in this genome:
- beta-Oxidation, acyl-CoA synthesis (M00086)

Related pathways:
- Citrate cycle (TCA cycle); Fatty acid biosynthesis; Glycerolipid metabolism; Glyoxylate and dicarboxylate metabolism; Butanoate metabolism
